A KEGG organism pathway
Organism: Vibrio lentus (Prokaryotes > Bacteria > other Gammaproteobacteria > Vibrio)
The steps and any description are KEGG's general ones. This genome's genes are matched to them by orthology.

Reaction sequence 1
Step 1: Oxaloacetate + Propanoyl-CoA <=> 2-Methylcitrate. 2-Methylcitrate + CoA <=> Propanoyl-CoA + Oxaloacetate + H2O (R00931, EC 2.3.3.5). Catalysed by 2-methylcitrate synthase: prpC (ISX51_08545).
Step 2: 2-Methylcitrate => 2-Methyl-trans-aconitate. 2-Methylcitrate <=> 2-Methyl-trans-aconitate + H2O (R11263, EC 4.2.1.117). Catalysed by 2-methylcitrate dehydratase (2-methyl-trans-aconitate forming): acnD (ISX51_08550).
Step 3: 2-Methyl-trans-aconitate <=> (Z)-But-2-ene-1,2,3-tricarboxylate (R11264, EC 5.3.3.-). Catalysed by 2-methylaconitate isomerase: prpF (ISX51_08555).
Step 4: (Z)-But-2-ene-1,2,3-tricarboxylate <=> (2S,3R)-3-Hydroxybutane-1,2,3-tricarboxylate. (2S,3R)-3-Hydroxybutane-1,2,3-tricarboxylate <=> (Z)-But-2-ene-1,2,3-tricarboxylate + H2O (R04425, EC 4.2.1.99). Catalysed by aconitate hydratase 2 / 2-methylisocitrate dehydratase: acnB (ISX51_04185).
Step 5: (2S,3R)-3-Hydroxybutane-1,2,3-tricarboxylate <=> Succinate. (2S,3R)-3-Hydroxybutane-1,2,3-tricarboxylate <=> Pyruvate + Succinate (R00409, EC 4.1.3.30). Catalysed by isocitrate/methylisocitrate lyase: ISX51_16680; methylisocitrate lyase: prpB (ISX51_08540).
Step 6: Succinate => Fumarate. Quinone + Succinate <=> Hydroquinone + Fumarate (R02164, EC 1.3.5.1). Catalysed by succinate dehydrogenase flavoprotein subunit: sdhA (ISX51_05675); succinate dehydrogenase iron-sulfur subunit: ISX51_05680; succinate dehydrogenase cytochrome b subunit: sdhC (ISX51_05665); succinate dehydrogenase membrane anchor subunit: sdhD (ISX51_05670); succinate dehydrogenase flavoprotein subunit: frdA (ISX51_00285); succinate dehydrogenase iron-sulfur subunit: ISX51_00290; succinate dehydrogenase subunit C: frdC (ISX51_00295); succinate dehydrogenase subunit D: frdD (ISX51_00300).
Step 7: Fumarate => (S)-Malate. (S)-Malate <=> Fumarate + H2O (R01082, EC 4.2.1.2). Catalysed by fumarate hydratase, class I: ISX51_13415; fumarate hydratase, class II: ISX51_02915.
Step 8: (S)-Malate => Oxaloacetate. (S)-Malate + NAD+ <=> Oxaloacetate + NADH + H+ (R00342, EC 1.1.1.37). Catalysed by malate dehydrogenase: mdh (ISX51_08850).

Further reactions
* Propenoyl-CoA <=> 3-Hydroxypropionyl-CoA. 3-Hydroxypropionyl-CoA <=> Propenoyl-CoA + H2O (R03045, EC 4.2.1.17). Catalysed by 3-hydroxyacyl-CoA dehydrogenase / enoyl-CoA hydratase / 3-hydroxybutyryl-CoA epimerase: fadJ (ISX51_11375); 3-hydroxyacyl-CoA dehydrogenase / enoyl-CoA hydratase / 3-hydroxybutyryl-CoA epimerase / enoyl-CoA isomerase: fadB (ISX51_01320).
* Propanoyl-CoA <=> Propionyladenylate. Propionyladenylate + CoA <=> AMP + Propanoyl-CoA (R00926, EC 6.2.1.1, 6.2.1.17). Catalysed by acetyl-CoA synthetase: acs (ISX51_02940); propionyl-CoA synthetase: ISX51_08560.
* Propionyladenylate <=> Propanoate. ATP + Propanoate <=> Diphosphate + Propionyladenylate (R01354, EC 6.2.1.1, 6.2.1.17). Catalysed by acetyl-CoA synthetase: acs; propionyl-CoA synthetase: ISX51_08560.
* Propanoyl phosphate <=> Propanoyl-CoA. Propanoyl-CoA + Orthophosphate <=> Propanoyl phosphate + CoA (R00921, EC 2.3.1.8). Catalysed by phosphate acetyltransferase: pta (ISX51_16705); phosphate acetyltransferase: pta (ISX51_06365).
* 2-Oxobutanoate <=> Propanoyl-CoA. 2-Oxobutanoate + CoA <=> Propanoyl-CoA + Formate (R06987, EC 2.3.1.54). Catalysed by formate C-acetyltransferase: pflB (ISX51_06635).
* Enzyme N6-(dihydrolipoyl)lysine => Enzyme N6-(lipoyl)lysine. Enzyme N6-(dihydrolipoyl)lysine + NAD+ <=> Enzyme N6-(lipoyl)lysine + NADH + H+ (R07618, EC 1.8.1.4). Catalysed by dihydrolipoyl dehydrogenase: ISX51_02645, lpdA (ISX51_04100).
* Propanoate <=> Propanoyl phosphate. ATP + Propanoate <=> ADP + Propanoyl phosphate (R01353, EC 2.7.2.1). Catalysed by acetate kinase: ISX51_06370, ISX51_17225.
* Propenoyl-CoA => Propanoyl-CoA. Propanoyl-CoA + NADP+ <=> Propenoyl-CoA + NADPH + H+ (R00919, EC 1.3.1.-). Catalysed by acrylyl-CoA reductase (NADPH): ISX51_01330.
* Acetyl-CoA => Malonyl-CoA. ATP + Acetyl-CoA + HCO3- <=> ADP + Orthophosphate + Malonyl-CoA (R00742, EC 6.4.1.2). Catalysed by acetyl-CoA carboxylase, biotin carboxylase subunit: accC (ISX51_02955); acetyl-CoA carboxylase carboxyl transferase subunit alpha: accA (ISX51_05230); acetyl-CoA carboxylase carboxyl transferase subunit beta: accD (ISX51_05910); acetyl-CoA carboxylase biotin carboxyl carrier protein: accB (ISX51_02950).
* Succinate <=> Succinyl-CoA. ATP + Succinate + CoA <=> ADP + Orthophosphate + Succinyl-CoA (R00405, EC 6.2.1.5). Catalysed by succinyl-CoA synthetase alpha subunit: sucD (ISX51_05700); succinyl-CoA synthetase beta subunit: sucC (ISX51_05695).
* Glycerone phosphate => Methylglyoxal. Glycerone phosphate <=> Methylglyoxal + Orthophosphate (R01016, EC 4.2.3.3). Catalysed by methylglyoxal synthase: ISX51_20250.
* Methylglyoxal => Hydroxyacetone. Methylglyoxal + NADPH + H+ <=> Hydroxyacetone + NADP+ (R02528, EC 1.1.1.-). Catalysed by NADP-dependent alcohol dehydrogenase: ISX51_17950.

This pathway is Propanoate metabolism - Vibrio lentus.
KEGG pathway vle00640
Class: Metabolism > Carbohydrate metabolism

Modules complete in this genome
* Methylcitrate cycle (M00982)
